EMBL GEMs Indibacter alkaliphilus LW1: Xylan Metabolism
Organism: Indibacter alkaliphilus LW1
4 reactions and 2 genes.
The model file names no subsystems; reactions are grouped by the subsystem or pathway that their identifiers have in BiGG, VMH, KEGG or MetaCyc, so a group may be only a fragment of its pathway.

1. Alpha-glucuronidase, de-branching xylan
   H2O + Xylan (4 backbone units, 1 glcur side chain) ⇌ D-Glucuronate + Xylotetraose  (cytosol)
   Genes: WP_009032622.1

2. Exo-xylosidase
   3 H2O + Xylotetraose ⇌ 4 D-Xylose  (cytosol)

3. Xylanase (endo-acting) (extracellular)
   H2O + Xylan (12 backbone units, 3 glcur side chain) → Xylan (4 backbone units, 1 glcur side chain) + Xylan (8 backbone units, 2 glcur side chain)  (extracellular space)
   Genes: WP_009035045.1

4. Xylanase (endo-acting) (extracellular)
   H2O + Xylan (8 backbone units, 2 glcur side chain) → 2 Xylan (4 backbone units, 1 glcur side chain)  (extracellular space)
   Genes: WP_009035045.1